# Phenylalanine, tyrosine and tryptophan biosynthesis - Pseudarthrobacter phenanthrenivorans
KEGG pathway apn00400
Organism: Pseudarthrobacter phenanthrenivorans (Prokaryotes > Bacteria > Actinomycetota > Pseudarthrobacter)
Derived from the reference map by orthology, which does not show that the pathway is active here.
Class: Metabolism > Amino acid metabolism

[Shikimate pathway, phosphoenolpyruvate + erythrose-4P => chorismate (module M00022, complete in this genome)]
(1) Phosphoenolpyruvate + D-Erythrose 4-phosphate => 2-Dehydro-3-deoxy-D-arabino-heptonate 7-phosphate. Phosphoenolpyruvate + D-Erythrose 4-phosphate + H2O <=> 2-Dehydro-3-deoxy-D-arabino-heptonate 7-phosphate + Orthophosphate (R01826, EC 2.5.1.54). Catalysed by 3-deoxy-7-phosphoheptulonate synthase: Asphe3_15350, Asphe3_32290.
(2) 2-Dehydro-3-deoxy-D-arabino-heptonate 7-phosphate => 3-Dehydroquinate. 2-Dehydro-3-deoxy-D-arabino-heptonate 7-phosphate <=> 3-Dehydroquinate + Orthophosphate (R03083, EC 4.2.3.4). Catalysed by 3-dehydroquinate synthase: Asphe3_20120.
(3) 3-Dehydroquinate <=> 3-Dehydroshikimate. 3-Dehydroquinate <=> 3-Dehydroshikimate + H2O (R03084, EC 4.2.1.10). Catalysed by 3-dehydroquinate dehydratase II: Asphe3_33110.
(4) 3-Dehydroshikimate <=> Shikimate. Shikimate + NADP+ <=> 3-Dehydroshikimate + NADPH + H+ (R02413, EC 1.1.1.25). Catalysed by shikimate dehydrogenase: Asphe3_27330.
(5) Shikimate => Shikimate 3-phosphate. ATP + Shikimate <=> ADP + Shikimate 3-phosphate (R02412, EC 2.7.1.71). Catalysed by shikimate kinase: Asphe3_20130.
(6) Shikimate 3-phosphate <=> 5-O-(1-Carboxyvinyl)-3-phosphoshikimate. Phosphoenolpyruvate + Shikimate 3-phosphate <=> Orthophosphate + 5-O-(1-Carboxyvinyl)-3-phosphoshikimate (R03460, EC 2.5.1.19). Catalysed by 3-phosphoshikimate 1-carboxyvinyltransferase: Asphe3_25160.
(7) 5-O-(1-Carboxyvinyl)-3-phosphoshikimate => Chorismate. 5-O-(1-Carboxyvinyl)-3-phosphoshikimate <=> Chorismate + Orthophosphate (R01714, EC 4.2.3.5). Catalysed by chorismate synthase: Asphe3_20140.

[Tryptophan biosynthesis, chorismate => tryptophan (module M00023, partly present)]
(1) Chorismate => Anthranilate. Chorismate + Ammonia <=> Anthranilate + Pyruvate + H2O (R00985, EC 4.1.3.27). Catalysed by anthranilate synthase component I: Asphe3_16640. Alternatively: Chorismate + L-Glutamine <=> Anthranilate + Pyruvate + L-Glutamate (R00986, EC 4.1.3.27). Catalysed by anthranilate synthase component I: Asphe3_16640.
(2) Anthranilate <=> N-(5-Phospho-D-ribosyl)anthranilate. N-(5-Phospho-D-ribosyl)anthranilate + Diphosphate <=> Anthranilate + 5-Phospho-alpha-D-ribose 1-diphosphate (R01073, EC 2.4.2.18). Catalysed by anthranilate phosphoribosyltransferase: Asphe3_19360.
(3) N-(5-Phospho-D-ribosyl)anthranilate <=> 1-(2-Carboxyphenylamino)-1-deoxy-D-ribulose 5-phosphate (R03509, EC 5.3.1.24). Catalysed by phosphoribosylanthranilate isomerase: Asphe3_36060; phosphoribosyl isomerase A: Asphe3_14570.
(4) 1-(2-Carboxyphenylamino)-1-deoxy-D-ribulose 5-phosphate <=> Indoleglycerol phosphate. 1-(2-Carboxyphenylamino)-1-deoxy-D-ribulose 5-phosphate <=> Indoleglycerol phosphate + CO2 + H2O (R03508, EC 4.1.1.48). Catalysed by indole-3-glycerol phosphate synthase: Asphe3_16670.
(5) Indoleglycerol phosphate <=> L-Tryptophan. L-Serine + Indoleglycerol phosphate <=> L-Tryptophan + D-Glyceraldehyde 3-phosphate + H2O (R02722, EC 4.2.1.20). Catalysed by tryptophan synthase alpha chain: Asphe3_16690; tryptophan synthase beta chain: Asphe3_16680.

[Phenylalanine biosynthesis, chorismate => phenylpyruvate => phenylalanine (module M00024, partly present)]
(1) Chorismate <=> Prephenate (R01715, EC 5.4.99.5). Catalysed by chorismate mutase: Asphe3_25890.
(2) Prephenate => Phenylpyruvate. Prephenate <=> Phenylpyruvate + H2O + CO2 (R01373, EC 4.2.1.51). Catalysed by prephenate dehydratase: Asphe3_02720, Asphe3_36580.
(3) Phenylpyruvate <=> L-Phenylalanine. L-Phenylalanine + 2-Oxoglutarate <=> Phenylpyruvate + L-Glutamate (R00694, EC 2.6.1.1, 2.6.1.9). Catalysed by aspartate aminotransferase: Asphe3_14100, Asphe3_17060, Asphe3_28420; histidinol-phosphate aminotransferase: Asphe3_09970, Asphe3_14530, Asphe3_35460, Asphe3_38520; aspartate aminotransferase: Asphe3_29580.

[Tyrosine biosynthesis, chorismate => HPP => tyrosine (module M00025, partly present)]
(1) Chorismate <=> Prephenate. Reaction R01715 (Asphe3_25890), as in step 1 of module M00024.
(2) Prephenate <=> 3-(4-Hydroxyphenyl)pyruvate. Prephenate + NAD+ <=> 3-(4-Hydroxyphenyl)pyruvate + CO2 + NADH + H+ (R01728, EC 1.3.1.12). Catalysed by prephenate dehydrogenase: Asphe3_15160.
(3) 3-(4-Hydroxyphenyl)pyruvate <=> L-Tyrosine. L-Tyrosine + 2-Oxoglutarate <=> 3-(4-Hydroxyphenyl)pyruvate + L-Glutamate (R00734, EC 2.6.1.1, 2.6.1.9). Catalysed by aspartate aminotransferase: Asphe3_14100, Asphe3_17060, Asphe3_28420; histidinol-phosphate aminotransferase: Asphe3_09970, Asphe3_14530, Asphe3_35460, Asphe3_38520; aspartate aminotransferase: Asphe3_29580.

[Further reactions]
L-Arogenate => L-Phenylalanine. L-Arogenate <=> L-Phenylalanine + H2O + CO2 (R00691, EC 4.2.1.51). Catalysed by prephenate dehydratase: Asphe3_02720, Asphe3_36580.
3-Dehydroshikimate => 3,4-Dihydroxybenzoate. 3-Dehydroshikimate <=> 3,4-Dihydroxybenzoate + H2O (R01627, EC 4.2.1.118). Catalysed by 3-dehydroshikimate dehydratase: Asphe3_38870.
Shikimate <=> 3-Dehydroshikimate. Shikimate + NAD+ <=> 3-Dehydroshikimate + NADH + H+ (R06847, EC 1.1.1.24). Catalysed by quinate/shikimate dehydrogenase (NAD+): Asphe3_38880.
Indoleglycerol phosphate <=> Indole. Indoleglycerol phosphate <=> Indole + D-Glyceraldehyde 3-phosphate (R02340, EC 4.2.1.20). Catalysed by tryptophan synthase alpha chain: Asphe3_16690; tryptophan synthase beta chain: Asphe3_16680.
Indole => L-Tryptophan. L-Serine + Indole <=> L-Tryptophan + H2O (R00674, EC 4.2.1.20). Catalysed by tryptophan synthase alpha chain: Asphe3_16690; tryptophan synthase beta chain: Asphe3_16680.
Quinate <=> 3-Dehydroquinate. Quinate + NAD+ <=> 3-Dehydroquinate + NADH + H+ (R01872, EC 1.1.1.24). Catalysed by quinate/shikimate dehydrogenase (NAD+): Asphe3_38880.

[Modules complete in this genome]
Shikimate pathway, phosphoenolpyruvate + erythrose-4P => chorismate (M00022)
